MapMan bin: Cell cycle organisation > organelle division > plastid division > FtsZ ring placement
Species: Musa acuminata
Database: MapMan bin assignment (PLAZA 5.0)
Identifier: 13.6.1.2
Parent bin: Cell cycle organisation > organelle division > plastid division
Child terms with annotated genes: Cell cycle organisation > organelle division > plastid division > FtsZ ring placement > assembly factor (MinD) (1); Cell cycle organisation > organelle division > plastid division > FtsZ ring placement > MinD-interacting factor (MCD1) (1); Cell cycle organisation > organelle division > plastid division > FtsZ ring placement > assembly factor (MinE) (2); Cell cycle organisation > organelle division > plastid division > FtsZ ring placement > assembly factor (ARC3) (1); Cell cycle organisation > organelle division > plastid division > FtsZ ring placement > assembly regulator (PARC6) (2)

Cell cycle organisation > organelle division > plastid division > FtsZ ring placement > assembly factor (MinD) (1):
Ma09_g23980

Cell cycle organisation > organelle division > plastid division > FtsZ ring placement > MinD-interacting factor (MCD1) (1):
Ma04_g36170

Cell cycle organisation > organelle division > plastid division > FtsZ ring placement > assembly factor (MinE) (2):
Ma10_g11880, Ma03_g19580

Cell cycle organisation > organelle division > plastid division > FtsZ ring placement > assembly factor (ARC3) (1):
Ma02_g05630

Cell cycle organisation > organelle division > plastid division > FtsZ ring placement > assembly regulator (PARC6) (2):
Ma01_g08580, Ma03_g14880
